(R)-pantothenate biosynthesis in Rothia aeria

Class: Cofactor biosynthesis. Proteins placed by automatic annotation (unreviewed entries).

Sub-pathway: (R)-pantoate from 3-methyl-2-oxobutanoate
Step 1 of 2: 3-methyl-2-oxobutanoate hydroxymethyltransferase (EC 2.1.2.11). Genes: panB (RA11412_1421, A0A2Z5QZN6)
  (6R)-5,10-methylene-5,6,7,8-tetrahydrofolate + 3-methyl-2-oxobutanoate + H2O = 2-dehydropantoate + (6S)-5,6,7,8-tetrahydrofolate [RHEA:11824]

Sub-pathway: (R)-pantothenate from (R)-pantoate and beta-alanine
Step 1 of 1: pantoate--beta-alanine ligase (AMP-forming) (EC 6.3.2.1). Genes: panC (RA11412_0715, A0A2Z5QXQ2)
  (R)-pantoate + beta-alanine + ATP = (R)-pantothenate + AMP + diphosphate + H(+) [RHEA:10912]
